# Folate transport and metabolism - Methylovirgula ligni
KEGG pathway mlg04981
Organism: Methylovirgula ligni (Prokaryotes > Bacteria > Alphaproteobacteria > Methylovirgula)
Genes are placed on KEGG's reference pathway by orthology. The organism may not use every step.
Class: Organismal Systems > Digestive system

Genes
CWB41_01935: 5-formyltetrahydrofolate cyclo-ligase [K01934; EC 6.3.3.2]
CWB41_06710: diacylglycerol kinase [K00287; EC 1.5.1.3]
glyA (CWB41_10305): serine hydroxymethyltransferase [K00600; EC 2.1.2.1]
thyA (CWB41_06600): thymidylate synthase [K00560; EC 2.1.1.45]
CWB41_00575: methionine synthase [K00548; EC 2.1.1.13]
